# Riboflavin metabolism - Aeribacillus composti
KEGG pathway acop00740
Organism: Aeribacillus composti (Prokaryotes > Bacteria > Bacilli > Aeribacillus)
Genes are placed on KEGG's reference pathway by orthology. The organism may not use every step.
Class: Metabolism > Metabolism of cofactors and vitamins

Riboflavin biosynthesis, plants and bacteria, GTP => riboflavin/FMN/FAD (module M00125, complete in this genome)
1. GTP => 2,5-Diamino-6-(5-phospho-D-ribosylamino)pyrimidin-4(3H)-one. GTP + 4 H2O <=> Formate + 2,5-Diamino-6-(5-phospho-D-ribosylamino)pyrimidin-4(3H)-one + 2 Orthophosphate (R00425, EC 3.5.4.25). Catalysed by 3,4-dihydroxy 2-butanone 4-phosphate synthase / GTP cyclohydrolase II: RI196_12005.
2. 2,5-Diamino-6-(5-phospho-D-ribosylamino)pyrimidin-4(3H)-one => 5-Amino-6-(5'-phosphoribosylamino)uracil. 2,5-Diamino-6-(5-phospho-D-ribosylamino)pyrimidin-4(3H)-one + H2O <=> 5-Amino-6-(5'-phosphoribosylamino)uracil + Ammonia (R03459, EC 3.5.4.26). Catalysed by diaminohydroxyphosphoribosylaminopyrimidine deaminase / 5-amino-6-(5-phosphoribosylamino)uracil reductase: ribD (RI196_12015).
3. 5-Amino-6-(5'-phosphoribosylamino)uracil => 5-Amino-6-(5'-phospho-D-ribitylamino)uracil. 5-Amino-6-(5'-phospho-D-ribitylamino)uracil + NADP+ <=> 5-Amino-6-(5'-phosphoribosylamino)uracil + NADPH + H+ (R03458, EC 1.1.1.193). Catalysed by diaminohydroxyphosphoribosylaminopyrimidine deaminase / 5-amino-6-(5-phosphoribosylamino)uracil reductase: ribD.
4. 5-Amino-6-(5'-phospho-D-ribitylamino)uracil => 5-Amino-6-(1-D-ribitylamino)uracil. 5-Amino-6-(5'-phospho-D-ribitylamino)uracil + H2O <=> 5-Amino-6-(1-D-ribitylamino)uracil + Orthophosphate (R07280, EC 3.1.3.104). Catalysed by 5-amino-6-(5-phospho-D-ribitylamino)uracil phosphatase: RI196_05340.
5. New starting compound: D-Ribulose 5-phosphate => L-3,4-Dihydroxybutan-2-one 4-phosphate. D-Ribulose 5-phosphate <=> L-3,4-Dihydroxybutan-2-one 4-phosphate + Formate (R07281, EC 4.1.99.12). Catalysed by 3,4-dihydroxy 2-butanone 4-phosphate synthase / GTP cyclohydrolase II: RI196_12005.
6. 5-Amino-6-(1-D-ribitylamino)uracil + L-3,4-Dihydroxybutan-2-one 4-phosphate => 6,7-Dimethyl-8-(D-ribityl)lumazine. 5-Amino-6-(1-D-ribitylamino)uracil + L-3,4-Dihydroxybutan-2-one 4-phosphate <=> 6,7-Dimethyl-8-(D-ribityl)lumazine + 2 H2O + Orthophosphate (R04457, EC 2.5.1.78). Catalysed by 6,7-dimethyl-8-ribityllumazine synthase: ribE (RI196_12000).
7. 6,7-Dimethyl-8-(D-ribityl)lumazine => Riboflavin. 2 6,7-Dimethyl-8-(D-ribityl)lumazine <=> Riboflavin + 5-Amino-6-(1-D-ribitylamino)uracil (R00066, EC 2.5.1.9). Catalysed by riboflavin synthase: ribE (RI196_12010).
8. Riboflavin => FMN. ATP + Riboflavin <=> ADP + FMN (R00549, EC 2.7.1.26). Catalysed by riboflavin kinase / FMN adenylyltransferase: RI196_16885, RI196_07880, ribF (RI196_10515).
9. FMN => FAD. ATP + FMN <=> Diphosphate + FAD (R00161, EC 2.7.7.2). Catalysed by riboflavin kinase / FMN adenylyltransferase: RI196_16885, RI196_07880, ribF.

Further reactions
* FMN => Reduced FMN. Reduced FMN + NADP+ <=> FMN + NADPH + H+ (R05706, EC 1.5.1.38). Catalysed by FMN reductase: ssuE (RI196_14765), ssuE (RI196_01575); FMN reductase (NADPH): nfsA (RI196_17875).
* Dimethylallyl diphosphate => Dimethylallyl phosphate. Dimethylallyl diphosphate + H2O <=> Dimethylallyl phosphate + Orthophosphate (R12896, EC 3.6.1.-). Catalysed by ADP-ribose diphosphatase: RI196_12115.
* Prenol => Dimethylallyl phosphate. Prenol + ATP <=> Dimethylallyl phosphate + ADP (R12897, EC 2.7.1.-). Catalysed by hydroxyethylthiazole kinase: thiM (RI196_17890).

Modules complete in this genome
* Riboflavin biosynthesis, plants and bacteria, GTP => riboflavin/FMN/FAD (M00125)
